Clusters of the STRING functional association network
Organism: Natronobacterium gregoryi SP2

Mixed, incl. Peptidyl-proline modification, and Septation: AFZ71411.1, truD, AFZ72399.1, AFZ72400.1, AFZ72401.1, engB
Mixed, incl. Regulation of cell shape, and P-loop containing nucleoside triphosphate hydrolase: AFZ74640.1, AFZ74641.1, AFZ74642.1, AFZ74643.1, AFZ74644.1
Mixed, incl. Zinc-ribbon domain, and Twin-arginine translocation pathway, signal sequence: AFZ71321.1, AFZ71323.1, AFZ71324.1, AFZ71326.1, AFZ71327.1
Mixed, incl. IclR helix-turn-helix domain, and Twin-arginine translocation pathway, signal sequence: AFZ74520.1, AFZ74521.1, AFZ74522.1, AFZ74523.1, AFZ74524.1
Mixed, incl. Peptidyl-diphthamide metabolic process, and SAM-dependent methyltransferase TRM5/TYW2-type: dph2, dphB, AFZ71364.1, AFZ71365.1, AFZ71574.1, AFZ71905.1, AFZ72375.1, taw2, taw1, AFZ73669.1, AFZ73862.1, AFZ74813.1
Peptidyl-diphthamide metabolic process, and tRNA wobble uridine modification: dph2, dphB, AFZ71905.1, AFZ72375.1, AFZ73669.1, AFZ73862.1
Mixed, incl. Peptidase S1, PA clan: AFZ74027.1, AFZ74028.1, AFZ74030.1, AFZ74031.1, AFZ74032.1
Uncharacterized: AFZ73050.1, AFZ73051.1, AFZ73052.1, AFZ73053.1, AFZ73054.1
Mixed, incl. Pectin lyase fold/virulence factor: AFZ74665.1, AFZ74666.1, AFZ74667.1, AFZ74668.1, AFZ74669.1
Mixed, incl. WD40/YVTN repeat-like-containing domain superfamily: AFZ71422.1, AFZ71423.1, AFZ71424.1, AFZ71425.1, AFZ71426.1
Mixed, incl. Zinc finger: AFZ74600.1, AFZ74601.1, AFZ74602.1, AFZ74603.1, AFZ74604.1
Mixed, incl. Coiled coil: AFZ74541.1, AFZ74542.1, AFZ74543.1, AFZ74544.1, AFZ74545.1
Mixed, incl. Halobacterial output domain 1: AFZ74632.1, AFZ74633.1, AFZ74634.1, AFZ74635.1, AFZ74636.1
Mixed, incl. Oxidoreductase activity, acting on a sulfur group of donors, and Protein folding: gyrA, gyrB, grpE, AFZ71652.1, trxA, AFZ71891.1, trxA-2, AFZ72016.1, AFZ72185.1, AFZ72199.1, AFZ72436.1, uvrB, AFZ72764.1, uvrC, ligA, AFZ72931.1, AFZ73202.1, uvrA, msrB, AFZ73737.1, msrA, AFZ74287.1, dnaJ, dnaK, AFZ74403.1, AFZ74654.1, AFZ74707.1, grxC
Protein folding, and DNA excision: gyrA, gyrB, grpE, AFZ71652.1, AFZ72016.1, AFZ72199.1, uvrB, uvrC, ligA, AFZ72931.1, uvrA, AFZ73737.1, dnaJ, dnaK, AFZ74654.1, AFZ74707.1
Chaperone, and DnaJ domain: grpE, AFZ71652.1, AFZ72016.1, AFZ72199.1, AFZ72931.1, AFZ73737.1, dnaJ, dnaK, AFZ74654.1, AFZ74707.1
Chaperone: grpE, AFZ71652.1, AFZ72931.1, dnaJ, dnaK
DNA excision, and DNA topoisomerase, type IIA-like domain superfamily: gyrA, gyrB, uvrB, uvrC, ligA, uvrA
Redox-active center, and Pyridine nucleotide-disulphide oxidoreductase: trxA, AFZ71891.1, trxA-2, AFZ72185.1, AFZ72436.1, AFZ72764.1, AFZ73202.1, msrB, msrA, AFZ74287.1, AFZ74403.1, grxC
Oxidoreductase activity, acting on a sulfur group of donors, disulfide as acceptor, and Pyridine nucleotide-disulphide oxidoreductase: AFZ72436.1, AFZ73202.1, msrB, msrA, AFZ74287.1, grxC
DNA replication, and Damaged DNA binding: lig, dbh, AFZ71818.1, fen, topA, rnhB, AFZ72336.1, AFZ72510.1, pcn, priL, cdc6, polB, AFZ72799.1, rfc, AFZ72901.1, AFZ72934.1, radA, AFZ72997.1, AFZ73021.1, AFZ73075.1, AFZ73232.1, mutS, AFZ73808.1, mutL, AFZ74535.1, AFZ74594.1, rfcL, AFZ74650.1, priS, radB
DNA replication, and Damaged DNA binding: dbh, AFZ71818.1, fen, rnhB, AFZ72336.1, pcn, priL, cdc6, polB, AFZ72799.1, rfc, AFZ72934.1, radA, AFZ72997.1, AFZ73021.1, mutS, AFZ73808.1, mutL, AFZ74535.1, AFZ74594.1, rfcL, AFZ74650.1, priS, radB
DNA replication, and DNA recombination and repair protein Rad51-like, C-terminal: dbh, AFZ71818.1, fen, rnhB, pcn, priL, polB, AFZ72799.1, rfc, AFZ72934.1, radA, AFZ72997.1, AFZ73021.1, AFZ73808.1, AFZ74535.1, rfcL, AFZ74650.1, priS, radB
DNA replication: AFZ71818.1, fen, rnhB, pcn, priL, polB, AFZ73808.1, rfcL, priS, radB
DNA polymerase complex, and Primosome: AFZ71818.1, fen, priL, polB, priS
MCM domain, and Orc1-like, AAA ATPase domain: AFZ72799.1, AFZ72934.1, AFZ73021.1, AFZ74535.1, AFZ74650.1
Mixed, incl. Ureohydrolase, and Regulation of cellular component organization: AFZ71537.1, AFZ73154.1, eif5a, speB, AFZ74700.1
Mixed, incl. Pantetheine-phosphate adenylyltransferase activity, and Cytoplasmic translation: AFZ71614.1, AFZ71944.1, AFZ73488.1, AFZ73491.1, spt4, AFZ73493.1, AFZ74807.1
glutaminyl-tRNA synthase (glutamine-hydrolyzing) activity, and Amine-lyase activity: gatA, gatC, gatD, pdxT, aspC, pdxS, AFZ74294.1, AFZ74295.1, AFZ74729.1, gatB, gatE
glutaminyl-tRNA synthase (glutamine-hydrolyzing) activity: gatA, gatC, gatD, aspC, gatB, gatE
Mixed, incl. RNA 5-end processing, and Homeodomain-like domain: rnp1, AFZ71865.1, rnp4, AFZ71871.1, AFZ71872.1, AFZ74750.1, AFZ74751.1, rnp3, AFZ74753.1, rnp2, AFZ74756.1, AFZ74757.1
Ribonuclease P complex, and Methyltransferase domain: rnp1, rnp4, AFZ74751.1, rnp3, AFZ74753.1, rnp2
Mixed, incl. Peptidase S26, and tRNA modification: AFZ71507.1, AFZ71514.1, AFZ71852.1, AFZ71853.1, AFZ71854.1, AFZ71908.1, AFZ72092.1, AFZ72242.1, pus10, trmY, AFZ72282.1, AFZ72308.1, AFZ72521.1, AFZ72522.1, cetZ-4, AFZ72631.1, AFZ72666.1, AFZ72731.1, AFZ72779.1, AFZ72798.1, AFZ73147.1, AFZ73170.1, AFZ73171.1, AFZ73327.1, AFZ73328.1, AFZ73403.1, AFZ73421.1, AFZ73422.1, AFZ73624.1, tiaS, AFZ73963.1, AFZ73964.1, AFZ74316.1, AFZ74362.1, AFZ74515.1, AFZ74810.1, AFZ74816.1, AFZ74834.1, AFZ74914.1
Mostly uncharacterized, incl. tRNA wobble base modification, and PRC-barrel domain: AFZ71507.1, AFZ71514.1, AFZ71852.1, AFZ71853.1, AFZ71854.1, AFZ71908.1, AFZ72092.1, AFZ72242.1, pus10, trmY, AFZ72282.1, AFZ72308.1, AFZ72521.1, AFZ72522.1, AFZ72631.1, AFZ72666.1, AFZ72731.1, AFZ73170.1, AFZ73171.1, AFZ73327.1, AFZ73328.1, AFZ73624.1, tiaS, AFZ74362.1, AFZ74810.1, AFZ74816.1, AFZ74834.1, AFZ74914.1
Mixed, incl. tRNA wobble base modification, and PRC-barrel domain: AFZ71852.1, AFZ71853.1, AFZ71854.1, AFZ71908.1, AFZ72092.1, AFZ72242.1, AFZ72282.1, AFZ72308.1, AFZ72521.1, AFZ72522.1, AFZ72631.1, AFZ72666.1, AFZ73170.1, AFZ73171.1, AFZ73624.1, tiaS, AFZ74362.1, AFZ74810.1, AFZ74816.1, AFZ74834.1, AFZ74914.1
Mixed, incl. PRC-barrel domain, and Response to ionizing radiation: AFZ71852.1, AFZ71853.1, AFZ71854.1, AFZ71908.1, AFZ72092.1, AFZ72242.1, AFZ72282.1, AFZ72308.1, AFZ72521.1, AFZ72522.1, AFZ72666.1, AFZ74362.1, AFZ74810.1, AFZ74816.1, AFZ74834.1, AFZ74914.1
Mixed, incl. PRC-barrel domain, and tRNA wobble base modification: AFZ71908.1, AFZ72092.1, AFZ72242.1, AFZ72282.1, AFZ72308.1, AFZ72521.1, AFZ72522.1, AFZ74362.1, AFZ74810.1, AFZ74834.1, AFZ74914.1
Mixed, incl. PRC-barrel domain, and Aspartic-type peptidase activity: AFZ72242.1, AFZ72521.1, AFZ72522.1, AFZ74362.1, AFZ74810.1, AFZ74914.1
Mixed, incl. THUMP domain, and Alpha/beta knot methyltransferases: AFZ71507.1, pus10, trmY, AFZ73327.1, AFZ73328.1
Peptidase S26, and Microtubule: cetZ-4, AFZ72779.1, AFZ72798.1, AFZ73147.1, AFZ74316.1, AFZ74515.1
